Fatty acid beta-oxidation in Kribbella voronezhensis

Class: Lipid metabolism. Proteins placed by automatic annotation (unreviewed entries).

Member: 3-hydroxyacyl-CoA dehydrogenase (EC 1.1.1.35). Genes: EV138_6631 (A0A4R7SXR6), EV138_0069 (A0A4R7T436)
  a (3S)-3-hydroxyacyl-CoA + NAD(+) = a 3-oxoacyl-CoA + NADH + H(+) [RHEA:22432]
Other members. Genes: EV138_0003 (A0A4R7T3V9)
